RNA processing > RNA modification > tRNA methylation > TRM9-TRM112 tRNA uridine-methyltransferase complex
Trifolium pratense, MapMan bin assignment (PLAZA 5.0)

Identifier: 16.5.7.4
Parent bin: RNA processing > RNA modification > tRNA methylation
Child terms with annotated genes: RNA processing > RNA modification > tRNA methylation > TRM9-TRM112 tRNA uridine-methyltransferase complex > component TRM9 (1); RNA processing > RNA modification > tRNA methylation > TRM9-TRM112 tRNA uridine-methyltransferase complex > component TRM112 (2)

RNA processing > RNA modification > tRNA methylation > TRM9-TRM112 tRNA uridine-methyltransferase complex > component TRM9 (1):
TPR.G16249

RNA processing > RNA modification > tRNA methylation > TRM9-TRM112 tRNA uridine-methyltransferase complex > component TRM112 (2):
- TPR.G17517
- TPR.G10620
